Pathway: Chloroalkane and chloroalkene degradation - Leptospira interrogans serovar Copenhageni
KEGG pathway lic00625
Organism: Leptospira interrogans serovar Copenhageni (Prokaryotes > Bacteria > Spirochaetota > Leptospira)
The steps and any description are KEGG's general ones. This genome's genes are matched to them by orthology.
Class: Metabolism > Xenobiotics biodegradation and metabolism

## Reactions
- Chloroacetaldehyde => Chloroacetic acid. Chloroacetaldehyde + NAD+ + H2O <=> Chloroacetic acid + NADH + H+ (R05286, EC 1.2.1.3). Catalysed by aldehyde dehydrogenase (NAD+): alkH (LIC_12761).
- Chloroacetic acid => Glycolate. Chloroacetic acid + H2O <=> Glycolate + Hydrochloric acid (R05287, EC 3.8.1.2). Catalysed by 2-haloacid dehalogenase: LIC_10072.
- trans-3-Chloro-2-propene-1-ol => trans-3-Chloroallyl aldehyde. trans-3-Chloro-2-propene-1-ol + NAD+ <=> trans-3-Chloroallyl aldehyde + NADH + H+ (R05233, EC 1.1.1.1). Catalysed by alcohol dehydrogenase, propanol-preferring: adh (LIC_10809).
- trans-3-Chloroallyl aldehyde => trans-3-Chloroacrylic acid. trans-3-Chloroallyl aldehyde + H2O <=> trans-3-Chloroacrylic acid + 2 H+ (R05237, EC 1.2.1.3). Catalysed by aldehyde dehydrogenase (NAD+): alkH.
- cis-3-Chloro-2-propene-1-ol => cis-3-Chloroallyl aldehyde. cis-3-Chloro-2-propene-1-ol + NAD+ <=> cis-3-Chloroallyl aldehyde + NADH + H+ (R05234, EC 1.1.1.1). Catalysed by alcohol dehydrogenase, propanol-preferring: adh.
- cis-3-Chloroallyl aldehyde => cis-3-Chloroacrylic acid. cis-3-Chloroallyl aldehyde + H2O <=> cis-3-Chloroacrylic acid + 2 H+ (R05238, EC 1.2.1.3). Catalysed by aldehyde dehydrogenase (NAD+): alkH.
